C5-Branched dibasic acid metabolism - Streptomyces coralus
KEGG pathway scoa00660
Organism: Streptomyces coralus (Prokaryotes > Bacteria > Actinomycetota > Streptomyces)
Genes are placed on KEGG's reference pathway by orthology. The organism may not use every step.
Class: Metabolism > Carbohydrate metabolism

Isoleucine biosynthesis, pyruvate => 2-oxobutanoate (module M00535, partly present)
(1) Pyruvate => (R)-2-Methylmalate. Reaction R07399. No gene is listed for this step.
(2) (R)-2-Methylmalate <=> 2-Methylmaleate. (R)-2-Methylmalate <=> 2-Methylmaleate + H2O (R03896, EC 4.2.1.35). Catalysed by 3-isopropylmalate/(R)-2-methylmalate dehydratase large subunit: leuC (QU709_11510); 3-isopropylmalate/(R)-2-methylmalate dehydratase small subunit: leuD (QU709_11505).
(3) 2-Methylmaleate <=> D-erythro-3-Methylmalate. 2-Methylmaleate + H2O <=> D-erythro-3-Methylmalate (R03898, EC 4.2.1.35). Catalysed by 3-isopropylmalate/(R)-2-methylmalate dehydratase large subunit: leuC; 3-isopropylmalate/(R)-2-methylmalate dehydratase small subunit: leuD.
(4) D-erythro-3-Methylmalate <=> 2-Oxobutanoate. 2-Oxobutanoate + CO2 + NADH + H+ <=> D-erythro-3-Methylmalate + NAD+ (R00994, EC 1.1.1.85). Catalysed by 3-isopropylmalate dehydrogenase: QU709_11725.

Further reactions
Pyruvate => Parapyruvate. Parapyruvate <=> 2 Pyruvate (R00008, EC 4.1.3.17). Catalysed by 4-hydroxy-4-methyl-2-oxoglutarate aldolase: QU709_04035, QU709_22950.
Pyruvate => (S)-2-Acetolactate. (S)-2-Acetolactate + CO2 <=> 2 Pyruvate (R00226, EC 2.2.1.6). Catalysed by acetolactate synthase I/II/III large subunit: QU709_11810, QU709_27255; acetolactate synthase I/III small subunit: ilvN (QU709_11805).
L-threo-3-Methylaspartate <=> L-Glutamate (R00262, EC 5.4.99.1). Catalysed by methylaspartate mutase sigma subunit: QU709_19930; methylaspartate mutase epsilon subunit: QU709_19935.
Itaconate <=> Itaconyl-CoA. ATP + Itaconate + CoA <=> ADP + Orthophosphate + Itaconyl-CoA (R02404, EC 6.2.1.5). Catalysed by succinyl-CoA synthetase alpha subunit: sucD (QU709_06170), sucD (QU709_15860); succinyl-CoA synthetase beta subunit: sucC (QU709_06175), sucC (QU709_15865).
Itaconyl-CoA <=> Itaconate. Succinyl-CoA + Itaconate <=> Succinate + Itaconyl-CoA (R02407, EC 2.8.3.-). Catalysed by itaconate CoA-transferase: QU709_01905, QU709_44405.
(S)-2-Methylmalate <=> (3S)-Citramalyl-CoA. Succinyl-CoA + (S)-2-Methylmalate <=> Succinate + (3S)-Citramalyl-CoA (R03154, EC 2.8.3.22). Catalysed by itaconate CoA-transferase: QU709_01905, QU709_44405.
